MapMan bin: Protein biosynthesis > ribosome biogenesis > large ribosomal subunit (LSU) > LSU processome > pre-60S ribosomal subunit nuclear assembly > PES-BOP1-WDR12 (PeBoW) complex
Species: Selaginella moellendorffii
Database: MapMan bin assignment (PLAZA 5.0)
Identifier: 17.1.2.2.1.10
Parent bin: Protein biosynthesis > ribosome biogenesis > large ribosomal subunit (LSU) > LSU processome > pre-60S ribosomal subunit nuclear assembly
Child terms with annotated genes: Protein biosynthesis > ribosome biogenesis > large ribosomal subunit (LSU) > LSU processome > pre-60S ribosomal subunit nuclear assembly > PES-BOP1-WDR12 (PeBoW) complex > component PES (1); Protein biosynthesis > ribosome biogenesis > large ribosomal subunit (LSU) > LSU processome > pre-60S ribosomal subunit nuclear assembly > PES-BOP1-WDR12 (PeBoW) complex > component BOP1 (2); Protein biosynthesis > ribosome biogenesis > large ribosomal subunit (LSU) > LSU processome > pre-60S ribosomal subunit nuclear assembly > PES-BOP1-WDR12 (PeBoW) complex > component WDR12 (1)

Protein biosynthesis > ribosome biogenesis > large ribosomal subunit (LSU) > LSU processome > pre-60S ribosomal subunit nuclear assembly > PES-BOP1-WDR12 (PeBoW) complex > component PES (1):
- SMO356G0182

Protein biosynthesis > ribosome biogenesis > large ribosomal subunit (LSU) > LSU processome > pre-60S ribosomal subunit nuclear assembly > PES-BOP1-WDR12 (PeBoW) complex > component BOP1 (2):
SMO361G0066, SMO004G0015

Protein biosynthesis > ribosome biogenesis > large ribosomal subunit (LSU) > LSU processome > pre-60S ribosomal subunit nuclear assembly > PES-BOP1-WDR12 (PeBoW) complex > component WDR12 (1):
- SMO172G0157
